Pyrimidine catabolism in Dorea longicatena ERR1203969
Subsystem of AGORA2 Dorea longicatena ERR1203969, a genome-scale metabolic model of Dorea longicatena ERR1203969, version 2.01. It holds 6 reactions and 7 genes.

1. Cytidine Deaminase (CYTD), EC 3.5.4.5
   Cytidine + H2O + H+ -> Ammonium + Uridine  (cytosol)
   Genes: ERR1203969.contigs.RAST.CDS.2551

2. Pyrimidine-Nucleoside Phosphorylase (Uracil) (PYNP2r), EC 2.4.2.2, 2.4.2.3
   phosphate + Uridine <-> alpha-D-Ribose 1-phosphate + uracil  (cytosol)
   Genes: ERR1203969.contigs.RAST.CDS.2552 or ERR1203969.contigs.RAST.CDS.2546

3. DCMP Deaminase (DCMPDA), EC 3.5.4.12
   dCMP + H2O + H+ <-> dUMP + Ammonium  (cytosol)
   Genes: ERR1203969.contigs.RAST.CDS.1728

4. Deoxycytidine Deaminase (DCYTD), EC 3.5.4.5
   Deoxycytidine + H2O + H+ -> Deoxyuridine + Ammonium  (cytosol)
   Genes: ERR1203969.contigs.RAST.CDS.2551

5. DUTP Diphosphatase (DUTPDP), EC 3.6.1.-, 3.6.1.23, 3.6.1.9
   dUTP + H2O -> dUMP + H+ + Diphosphate  (cytosol)
   Genes: ERR1203969.contigs.RAST.CDS.843 or ERR1203969.contigs.RAST.CDS.316

6. P1,P4-Bis(5-nucleosyl)-tetraphosphate nucleotidohydrolase (UP4GH), EC 3.6.1.17
   H2O + P1,P4-Bis(5-uridyl) tetraphosphate; UppppU <-> 2 H+ + UMP + UTP  (cytosol)
   Genes: ERR1203969.contigs.RAST.CDS.1742

Genes: ERR1203969.contigs.RAST.CDS.2551, ERR1203969.contigs.RAST.CDS.1728, ERR1203969.contigs.RAST.CDS.843, ERR1203969.contigs.RAST.CDS.316, ERR1203969.contigs.RAST.CDS.2552, ERR1203969.contigs.RAST.CDS.2546, ERR1203969.contigs.RAST.CDS.1742